Pathway: Pyrimidine metabolism - Oryza sativa japonica (Japanese rice)
KEGG pathway osa00240
Organism: Oryza sativa japonica (Japanese rice) (Eukaryotes > Plants > Monocots > Grass family)
Derived from the reference map by orthology, which does not show that the pathway is active here.
Class: Metabolism > Nucleotide metabolism

Pyrimidine degradation, uracil => beta-alanine, thymine => 3-aminoisobutanoate (module M00046, complete in this genome)
1) Uracil <=> 5,6-Dihydrouracil. 5,6-Dihydrouracil + NADP+ <=> Uracil + NADPH + H+ (R00978, EC 1.3.1.2). Catalysed by dihydropyrimidine dehydrogenase (NADP+): 4330657.
2) 5,6-Dihydrouracil <=> 3-Ureidopropionate. 5,6-Dihydrouracil + H2O <=> 3-Ureidopropionate (R02269, EC 3.5.2.2). Catalysed by dihydropyrimidinase: 4327558.
3) 3-Ureidopropionate => beta-Alanine. 3-Ureidopropionate + H2O <=> beta-Alanine + CO2 + Ammonia (R00905, EC 3.5.1.6). Catalysed by beta-ureidopropionase: 4343249.
4) New starting compound: Thymine <=> (R)-5,6-Dihydrothymine. (R)-5,6-Dihydrothymine + NADP+ <=> Thymine + NADPH + H+ (R01415, EC 1.3.1.2). Catalysed by dihydropyrimidine dehydrogenase (NADP+): 4330657.
5) (R)-5,6-Dihydrothymine <=> (R)-3-Ureidoisobutyrate. (R)-5,6-Dihydrothymine + H2O <=> (R)-3-Ureidoisobutyrate (R03055, EC 3.5.2.2). Catalysed by dihydropyrimidinase: 4327558.
6) (R)-3-Ureidoisobutyrate => (R)-3-Amino-2-methylpropanoate. (R)-3-Ureidoisobutyrate + H2O <=> (R)-3-Amino-2-methylpropanoate + CO2 + Ammonia (R04666, EC 3.5.1.6). Catalysed by beta-ureidopropionase: 4343249.

Pyrimidine deoxyribonucleotide biosynthesis, UDP => dTTP (module M00938, complete in this genome)
1) UDP => dUDP. dUDP + Thioredoxin disulfide + H2O <=> Thioredoxin + UDP (R02018, EC 1.17.4.1). Catalysed by ribonucleoside-diphosphate reductase subunit M1: 4331059, 4340258; ribonucleoside-diphosphate reductase subunit M2: 4339981, 9266846.
2) dUDP <=> dUTP. ATP + dUDP <=> ADP + dUTP (R02331, EC 2.7.4.6). Catalysed by nucleoside-diphosphate kinase: 4339815, NDKR (4343275), 4349403, 4352460.
3) dUTP => dUMP. dUTP + H2O <=> dUMP + Diphosphate (R02100, EC 3.6.1.23). Catalysed by dUTP diphosphatase: 4333679.
4) dUMP => dTMP. dUMP + 5,10-Methylenetetrahydrofolate <=> Dihydrofolate + dTMP (R02101, EC 2.1.1.45). Catalysed by dihydrofolate reductase / thymidylate synthase: 4350527, 9271078.
5) dTMP => dTDP. ATP + dTMP <=> ADP + dTDP (R02094, EC 2.7.4.9). Catalysed by dTMP kinase: 4344056.
6) dTDP <=> dTTP. ATP + dTDP <=> ADP + dTTP (R02093, EC 2.7.4.6). Catalysed by nucleoside-diphosphate kinase: 4339815, NDKR, 4349403, 4352460.

Pyrimidine ribonucleotide biosynthesis, UMP => UDP/UTP,CDP/CTP (module M00052, complete in this genome)
1) UMP <=> UDP. ATP + UMP <=> ADP + UDP (R00158, EC 2.7.4.14, 2.7.4.22). Catalysed by uridylate kinase: 4324465; UMP-CMP kinase: 4330910, 4334909, OsJ_19856 (4339882), ura6 (4343960), 9267059.
2) UDP <=> UTP. ATP + UDP <=> ADP + UTP (R00156, EC 2.7.4.6). Catalysed by nucleoside-diphosphate kinase: 4339815, NDKR, 4349403, 4352460.
3) UTP => CTP. ATP + UTP + Ammonia <=> ADP + Orthophosphate + CTP (R00571, EC 6.3.4.2). Catalysed by CTP synthase: 107275437, 4324172, 4326656, 4339675, 4352499. Alternatively: ATP + UTP + L-Glutamine + H2O <=> ADP + Orthophosphate + CTP + L-Glutamate (R00573, EC 6.3.4.2). Catalysed by CTP synthase: 107275437, 4324172, 4326656, 4339675, 4352499.
4) CTP <=> CDP. ATP + CDP <=> ADP + CTP (R00570, EC 2.7.4.6). Catalysed by nucleoside-diphosphate kinase: 4339815, NDKR, 4349403, 4352460.

Deoxyribonucleotide biosynthesis, ADP/GDP/CDP/UDP => dATP/dGTP/dCTP/dUTP (module M00053, complete in this genome)
1) ADP => dADP. dADP + Thioredoxin disulfide + H2O <=> Thioredoxin + ADP (R02017, EC 1.17.4.1). Catalysed by ribonucleoside-diphosphate reductase subunit M1: 4331059, 4340258; ribonucleoside-diphosphate reductase subunit M2: 4339981, 9266846.
2) dADP => dATP. ATP + dADP <=> ADP + dATP (R01137, EC 2.7.4.6). Catalysed by nucleoside-diphosphate kinase: 4339815, NDKR, 4349403, 4352460.
3) New starting compound: GDP => dGDP. dGDP + Thioredoxin disulfide + H2O <=> GDP + Thioredoxin (R02019, EC 1.17.4.1). Catalysed by ribonucleoside-diphosphate reductase subunit M1: 4331059, 4340258; ribonucleoside-diphosphate reductase subunit M2: 4339981, 9266846.
4) dGDP => dGTP. ATP + dGDP <=> ADP + dGTP (R01857, EC 2.7.4.6). Catalysed by nucleoside-diphosphate kinase: 4339815, NDKR, 4349403, 4352460.
5) New starting compound: CDP => dCDP. dCDP + Thioredoxin disulfide + H2O <=> Thioredoxin + CDP (R02024, EC 1.17.4.1). Catalysed by ribonucleoside-diphosphate reductase subunit M1: 4331059, 4340258; ribonucleoside-diphosphate reductase subunit M2: 4339981, 9266846.
6) dCDP <=> dCTP. ATP + dCDP <=> ADP + dCTP (R02326, EC 2.7.4.6). Catalysed by nucleoside-diphosphate kinase: 4339815, NDKR, 4349403, 4352460.
7) New starting compound: UDP => dUDP. Reaction R02018 (4331059, 4340258, 4339981, 9266846), as in step 1 of module M00938.
8) dUDP <=> dUTP. Reaction R02331 (4339815, NDKR, 4349403, 4352460), as in step 2 of module M00938.

Further reactions
- L-Glutamine => Carbamoyl phosphate. 2 ATP + L-Glutamine + HCO3- + H2O <=> 2 ADP + Orthophosphate + L-Glutamate + Carbamoyl phosphate (R00575, EC 6.3.5.5). Catalysed by carbamoyl-phosphate synthase large subunit: CARB (4326346); carbamoyl-phosphate synthase small subunit: 49D11.14 (4330474).
- Carbamoyl phosphate => N-Carbamoyl-L-aspartate. Carbamoyl phosphate + L-Aspartate <=> Orthophosphate + N-Carbamoyl-L-aspartate (R01397, EC 2.1.3.2). Catalysed by aspartate carbamoyltransferase catalytic subunit: ATCase (4345071).
- N-Carbamoyl-L-aspartate <=> (S)-Dihydroorotate. (S)-Dihydroorotate + H2O <=> N-Carbamoyl-L-aspartate (R01993, EC 3.5.2.3). Catalysed by dihydroorotase: DHOase (4325542).
- (S)-Dihydroorotate <=> Orotate. (S)-Dihydroorotate + Quinone <=> Orotate + Hydroquinone (R01868, EC 1.3.5.2). Catalysed by dihydroorotate dehydrogenase: OsJ_16613 (4337396).
- Orotate + 5-Phospho-alpha-D-ribose 1-diphosphate <=> Orotidine 5'-phosphate. Orotidine 5'-phosphate + Diphosphate <=> Orotate + 5-Phospho-alpha-D-ribose 1-diphosphate (R01870, EC 2.4.2.10). Catalysed by uridine monophosphate synthetase: OsJ_04774 (4325739), UMPS2 (4325740).
- Orotidine 5'-phosphate => UMP. Orotidine 5'-phosphate <=> UMP + CO2 (R00965, EC 4.1.1.23). Catalysed by uridine monophosphate synthetase: OsJ_04774, UMPS2.
- Uracil => UMP. UMP + Diphosphate <=> Uracil + 5-Phospho-alpha-D-ribose 1-diphosphate (R00966, EC 2.4.2.9). Catalysed by uracil phosphoribosyltransferase: 4338981.
- UMP => Uridine. UMP + H2O <=> Uridine + Orthophosphate (R00963, EC 3.1.3.5). Catalysed by 5'/3'-nucleotidase: 4327823, 4342678.
- Uridine => UMP. ATP + Uridine <=> ADP + UMP (R00964, EC 2.7.1.48). Catalysed by uridine kinase: 4328991, 4330475, 4346121, 4347509, 4350243.
- Uracil <=> Pseudouridine 5'-phosphate. Uracil + D-Ribose 5-phosphate <=> Pseudouridine 5'-phosphate + H2O (R01055, EC 4.2.1.70). Catalysed by pseudouridylate synthase: 4345970.
- Uridine => UMP. UTP + Uridine <=> UDP + UMP (R00967). Catalysed by uridine kinase: 4328991, 4330475, 4346121, 4347509, 4350243.
- Uridine => UMP. GTP + Uridine <=> GDP + UMP (R00968, EC 2.7.1.48). Catalysed by uridine kinase: 4328991, 4330475, 4346121, 4347509, 4350243.
- Uridine => UMP. ITP + Uridine <=> IDP + UMP (R00970). Catalysed by uridine kinase: 4328991, 4330475, 4346121, 4347509, 4350243.
- Uridine => Uracil. Uridine + H2O <=> Uracil + D-Ribose (R01080, EC 3.2.2.3). Catalysed by uridine nucleosidase: 4333153, OsJ_28263 (4346302), OsJ_30393 (4347891).
- Uridine => UMP. dGTP + Uridine <=> dGDP + UMP (R01880). Catalysed by uridine kinase: 4328991, 4330475, 4346121, 4347509, 4350243.
- Uridine => UMP. dTTP + Uridine <=> dTDP + UMP (R02097). Catalysed by uridine kinase: 4328991, 4330475, 4346121, 4347509, 4350243.
- Uridine => UMP. dCTP + Uridine <=> dCDP + UMP (R02327). Catalysed by uridine kinase: 4328991, 4330475, 4346121, 4347509, 4350243.
- Uridine => UMP. dUTP + Uridine <=> dUDP + UMP (R02332). Catalysed by uridine kinase: 4328991, 4330475, 4346121, 4347509, 4350243.
- UDP => UMP. UDP + H2O <=> UMP + Orthophosphate (R00155, EC 3.6.1.5). Catalysed by apyrase: 4332967, 4345665; apyrase: ADPase (4332721), ADPase (4344315), 4349643, 4349645, 4349647, 4350420, 4350421, ADPase (4351367).
- dUMP => dUDP. ATP + dUMP <=> ADP + dUDP (R02098, EC 2.7.4.9). Catalysed by dTMP kinase: 4344056.
- dUMP => Deoxyuridine. dUMP + H2O <=> Deoxyuridine + Orthophosphate (R02102, EC 3.1.3.5, 3.1.3.89). Catalysed by 5'/3'-nucleotidase: 4327823, 4342678; 5'-deoxynucleotidase: 4326555, 4328498.
- Deoxyuridine => dUMP. ATP + Deoxyuridine <=> ADP + dUMP (R02099, EC 2.7.1.21). Catalysed by thymidine kinase: TK (4331376).
- dTMP => Thymidine. dTMP + H2O <=> Thymidine + Orthophosphate (R01569, EC 3.1.3.5, 3.1.3.89). Catalysed by 5'/3'-nucleotidase: 4327823, 4342678; 5'-deoxynucleotidase: 4326555, 4328498.
- Thymidine => dTMP. ATP + Thymidine <=> ADP + dTMP (R01567, EC 2.7.1.21). Catalysed by thymidine kinase: TK.
- dTDP => dTMP. dTDP + H2O <=> dTMP + Orthophosphate (R02092, EC 3.6.1.5). Catalysed by apyrase: 4332967, 4345665; apyrase: ADPase, 4349643, 4349645, 4349647, 4350420, 4350421.
- dTTP => dTDP. dTTP + H2O <=> dTDP + Orthophosphate (R02095, EC 3.6.1.5). Catalysed by apyrase: 4332967, 4345665; apyrase: ADPase, 4349643, 4349645, 4349647, 4350420, 4350421.
- dTTP => dTMP. dTTP + H2O <=> dTMP + Diphosphate (R11323, EC 3.6.1.9). Catalysed by ectonucleotide pyrophosphatase/phosphodiesterase family member 1/3: 4327327.
- UTP => UDP. UTP + H2O <=> UDP + Orthophosphate (R00159, EC 3.6.1.5). Catalysed by apyrase: 4332967, 4345665; apyrase: ADPase, 4349643, 4349645, 4349647, 4350420, 4350421.
- UTP => UMP. UTP + H2O <=> UMP + Diphosphate (R00662, EC 3.6.1.9). Catalysed by ectonucleotide pyrophosphatase/phosphodiesterase family member 1/3: 4327327.
- CTP => CMP. CTP + H2O <=> CMP + Diphosphate (R00515, EC 3.6.1.9). Catalysed by ectonucleotide pyrophosphatase/phosphodiesterase family member 1/3: 4327327.
- Cytidine => CMP. ATP + Cytidine <=> ADP + CMP (R00513, EC 2.7.1.48). Catalysed by uridine kinase: 4328991, 4330475, 4346121, 4347509, 4350243.
- CMP => Cytidine. CMP + H2O <=> Cytidine + Orthophosphate (R00511, EC 3.1.3.5, 3.1.3.91). Catalysed by 5'/3'-nucleotidase: 4327823, 4342678; 7-methylguanosine nucleotidase: 4333582.
- Cytidine => CMP. UTP + Cytidine <=> UDP + CMP (R00516). Catalysed by uridine kinase: 4328991, 4330475, 4346121, 4347509, 4350243.
- CMP <=> CDP. ATP + CMP <=> ADP + CDP (R00512, EC 2.7.4.14). Catalysed by UMP-CMP kinase: 4330910, 4334909, OsJ_19856, ura6, 9267059.
- CDP => CMP. CDP + H2O <=> CMP + Orthophosphate (R00514, EC 3.6.1.5). Catalysed by apyrase: 4332967, 4345665; apyrase: ADPase, 4349643, 4349645, 4349647, 4350420, 4350421.
- dCTP => dCMP. dCTP + H2O <=> dCMP + Diphosphate (R01668, EC 3.6.1.12). Catalysed by dCTP diphosphatase: 4329363, 4335533, 4336398.
- dCMP => dUMP. dCMP + H2O <=> dUMP + Ammonia (R01663, EC 3.5.4.12). Catalysed by dCMP deaminase: 4326895.
- dCMP => Deoxycytidine. dCMP + H2O <=> Deoxycytidine + Orthophosphate (R01664, EC 3.1.3.5, 3.1.3.89). Catalysed by 5'/3'-nucleotidase: 4327823, 4342678; 5'-deoxynucleotidase: 4326555, 4328498.
- dCMP <=> dCDP. ATP + dCMP <=> ADP + dCDP (R01665, EC 2.7.4.14). Catalysed by UMP-CMP kinase: 4330910, 4334909, OsJ_19856, ura6, 9267059.
- 2'-Deoxy-5-hydroxymethylcytidine-5'-diphosphate => 2'-Deoxy-5-hydroxymethylcytidine-5'-triphosphate. 2'-Deoxy-5-hydroxymethylcytidine-5'-diphosphate + ATP <=> 2'-Deoxy-5-hydroxymethylcytidine-5'-triphosphate + ADP (R00139, EC 2.7.4.6). Catalysed by nucleoside-diphosphate kinase: 4339815, NDKR, 4349403, 4352460.
- Deoxycytidine => Deoxyuridine. Deoxycytidine + H2O <=> Deoxyuridine + Ammonia (R02485, EC 3.5.4.5). Catalysed by cytidine deaminase: 4325937.
- Cytidine => CMP. GTP + Cytidine <=> GDP + CMP (R00517, EC 2.7.1.48). Catalysed by uridine kinase: 4328991, 4330475, 4346121, 4347509, 4350243.
- Cytidine => CMP. dATP + Cytidine <=> dADP + CMP (R01548). Catalysed by uridine kinase: 4328991, 4330475, 4346121, 4347509, 4350243.
- Cytidine => Uridine. Cytidine + H2O <=> Uridine + Ammonia (R01878, EC 3.5.4.5). Catalysed by cytidine deaminase: 4325937.
- Cytidine => CMP. dGTP + Cytidine <=> dGDP + CMP (R02091). Catalysed by uridine kinase: 4328991, 4330475, 4346121, 4347509, 4350243.
- Cytidine => CMP. dCTP + Cytidine <=> dCDP + CMP (R02371). Catalysed by uridine kinase: 4328991, 4330475, 4346121, 4347509, 4350243.
- Cytidine => CMP. dUTP + Cytidine <=> dUDP + CMP (R02372). Catalysed by uridine kinase: 4328991, 4330475, 4346121, 4347509, 4350243.
- CTP => CDP. CTP + H2O <=> CDP + Orthophosphate (R00569, EC 3.6.1.5). Catalysed by apyrase: 4332967, 4345665; apyrase: ADPase, 4349643, 4349645, 4349647, 4350420, 4350421.
- 3'-UMP => Uridine. 3'-UMP + H2O <=> Uridine + Orthophosphate (R01877, EC 3.1.3.6). Catalysed by 5'/3'-nucleotidase: 4327823, 4342678.
- 3'-CMP => Cytidine. 3'-CMP + H2O <=> Cytidine + Orthophosphate (R02370, EC 3.1.3.6). Catalysed by 5'/3'-nucleotidase: 4327823, 4342678.

Compounds on the reference map, across all species
UDP; DNA; RNA; CMP; CTP; L-Glutamine; UTP; Urea; beta-Alanine; UMP; Uracil; CDP; 5-Phospho-alpha-D-ribose 1-diphosphate; Carbamoyl phosphate; Thymine; Thymidine; 3-Oxopropanoate; dCMP; Orotate; Uridine; (S)-Dihydroorotate; dTDP; dTMP; dUMP; Cytosine; Malonate; 5,6-Dihydrouracil; N-Carbamoyl-L-aspartate; dCTP; dTTP; dUTP; Cytidine; Deoxyuridine; 2-Deoxy-D-ribose 1-phosphate; dCDP; Barbiturate; Deoxycytidine; 3',5'-Cyclic CMP; 3-Hydroxypropanoate; Orotidine 5'-phosphate; Pseudouridine 5'-phosphate; (R)-3-Amino-2-methylpropanoate; dUDP; 3'-UMP; Carbamate; Pseudouridine; Methylmalonate; 2',3'-Cyclic CMP; 2',3'-Cyclic UMP; 5-Methylcytosine; 3-Ureidopropionate; 5-Hydroxymethyldeoxycytidylate; 5-Methylbarbiturate; 3'-CMP; P1,P4-Bis(5'-uridyl) tetraphosphate; 2'-Deoxy-5-hydroxymethylcytidine-5'-diphosphate; 2'-Deoxy-5-hydroxymethylcytidine-5'-triphosphate; 3-Oxo-3-ureidopropanoate; (Z)-3-Ureidoacrylate peracid; (Z)-3-Peroxyaminoacrylate; Aminoacrylate; Ureidoacrylate; 3-Oxo-3-ureidoisobutyrate; (R)-5,6-Dihydrothymine; (R)-3-Ureidoisobutyrate; 3',5'-Cyclic UMP

Modules complete in this genome
- Pyrimidine degradation, uracil => beta-alanine, thymine => 3-aminoisobutanoate (M00046)
- Pyrimidine ribonucleotide biosynthesis, UMP => UDP/UTP,CDP/CTP (M00052)
- Deoxyribonucleotide biosynthesis, ADP/GDP/CDP/UDP => dATP/dGTP/dCTP/dUTP (M00053)
- Pyrimidine deoxyribonucleotide biosynthesis, UDP => dTTP (M00938)

Related pathways
- Pentose phosphate pathway; Arginine biosynthesis; Alanine, aspartate and glutamate metabolism; Valine, leucine and isoleucine degradation; beta-Alanine metabolism
